PlantSEED subsystem: V-Type ATP synthase (vacuolar)

Organism: Solanum lycopersicum. PlantSEED functional roles with their genes and reactions; genes were assigned by protein similarity to curated Arabidopsis enzymes.

V-type ATP synthase subunit A (EC 3.6.3.14)
  genes: LOC543861 (Solyc12g055800.1.1), LOC543862 (Solyc06g063330.2.1)
  ADP [inside] + Phosphate [inside] + 4 H+ [outside] <=> H2O [inside] + ATP [inside] + 3 H+ [inside]
V-type ATP synthase subunit B (EC 3.6.3.14)
  genes: LOC101245703 (Solyc01g111760.2.1), LOC101244132 (Solyc10g055670.1.1)
  ADP [inside] + Phosphate [inside] + 4 H+ [outside] <=> H2O [inside] + ATP [inside] + 3 H+ [inside]
V-type ATP synthase subunit C (EC 3.6.3.14)
  genes: Solyc03g097790.2.1
  ADP [inside] + Phosphate [inside] + 4 H+ [outside] <=> H2O [inside] + ATP [inside] + 3 H+ [inside]
V-type ATP synthase subunit D (EC 3.6.3.14)
  genes: Solyc01g073690.2.1
  ADP [inside] + Phosphate [inside] + 4 H+ [outside] <=> H2O [inside] + ATP [inside] + 3 H+ [inside]
V-type ATP synthase subunit E (EC 3.6.3.14)
  genes: LOC101244849 (Solyc12g056110.1.1), LOC543663 (Solyc08g008210.2.1), LOC101265947 (Solyc08g081910.2.1), Solyc09g048990.2.1
  ADP [inside] + Phosphate [inside] + 4 H+ [outside] <=> H2O [inside] + ATP [inside] + 3 H+ [inside]
V-type ATP synthase subunit F (EC 3.6.3.14)
  genes: LOC101264086 (Solyc02g068450.2.1)
  ADP [inside] + Phosphate [inside] + 4 H+ [outside] <=> H2O [inside] + ATP [inside] + 3 H+ [inside]
V-type ATP synthase subunit G (EC 3.6.3.14)
  genes: LOC101258944 (Solyc04g049330.2.1), LOC101254490 (Solyc05g056020.2.1), LOC101247101 (Solyc02g078190.2.1)
  ADP [inside] + Phosphate [inside] + 4 H+ [outside] <=> H2O [inside] + ATP [inside] + 3 H+ [inside]
V-type ATP synthase subunit H (EC 3.6.3.14)
  genes: LOC101250816 (Solyc07g005940.2.1), LOC101264594 (Solyc12g009890.1.1)
  ADP [inside] + Phosphate [inside] + 4 H+ [outside] <=> H2O [inside] + ATP [inside] + 3 H+ [inside]

Class: Energy; Nucleic acids